Pentose and glucuronate interconversion in Terriglobus roseus DSM 18391

Class: Carbohydrate metabolism. Proteins placed by automatic annotation (unreviewed entries).

Member: glucuronate isomerase (EC 5.3.1.12). Genes: uxaC (Terro_4315, I3ZMP4)
  aldehydo-D-galacturonate = keto-D-tagaturonate [RHEA:27702]
  D-glucuronate = D-fructuronate [RHEA:13049]
